Organism: Geoglobus ahangari. Proteins placed by automatic annotation (unreviewed entries).

Sub-pathway: (4-hydroxyphenyl)pyruvate from prephenate (NAD(+) route)
Step 1 of 1: prephenate dehydrogenase (EC 1.3.1.12). Genes: GAH_01754 (A0A0F7IE59)
  prephenate + NAD(+) = 3-(4-hydroxyphenyl)pyruvate + CO2 + NADH [RHEA:13869]

Pathway: L-tyrosine biosynthesis (amino-acid biosynthesis) in Geoglobus ahangari.
